Organism: Sus scrofa
Source: Rat Genome Database Pathway Ontology annotations
Evidence codes: ISO sequence orthology

Genes annotated directly: ISO from SMPDB (5):
- COQ2 (coenzyme Q2, polyprenyltransferase)
- COQ5 (coenzyme Q5, methyltransferase)
- COQ6 (coenzyme Q6, monooxygenase)
- COQ7 (coenzyme Q7, hydroxylase)
- FAXC (failed axon connections homolog, metaxin like GST domain containing)

Pathway: ubiquinone biosynthetic pathway
Those metabolic reactions involved in the biosynthesis of ubiquinone, also known as coenzyme Q. Ubiquinone is a member of the mitochondrial respiratory chain and plays important roles in cellular metabolism.
Identifier: PW:0000142
Parent terms: is a metabolic pathway of cofactors, vitamins, nutrients
